L-arginine biosynthesis in Mucor plumbeus

Class: Amino-acid biosynthesis. Proteins placed by automatic annotation (unreviewed entries).

Sub-pathway: N(2)-acetyl-L-ornithine from L-glutamate
Step 1 of 4: amino-acid N-acetyltransferase (EC 2.3.1.1). Genes: INT46_010264 (A0A8H7QUR3)
  L-glutamate + acetyl-CoA = N-acetyl-L-glutamate + CoA + H(+) [RHEA:24292]
Step 1 of 4: amino-acid N-acetyltransferase (EC 2.3.1.1); glutamate N-acetyltransferase (EC 2.3.1.35). Genes: INT46_003561 (A0A8H7QVY1)
  L-glutamate + acetyl-CoA = N-acetyl-L-glutamate + CoA + H(+) [RHEA:24292]
  N(2)-acetyl-L-ornithine + L-glutamate = N-acetyl-L-glutamate + L-ornithine [RHEA:15349]
Step 2 of 4: acetylglutamate kinase (EC 2.7.2.8). Genes: INT46_001386 (A0A8H7VGC0)
  N-acetyl-L-glutamate + ATP = N-acetyl-L-glutamyl 5-phosphate + ADP [RHEA:14629]

Not placed at a step:
Other members. Genes: INT46_010631 (A0A8H7RHV8), INT46_001304 (A0A8H7UYE5), INT46_007583 (A0A8H7VAP9)
